A KEGG organism pathway
Organism: Cupriavidus oxalaticus (Prokaryotes > Bacteria > Betaproteobacteria > Cupriavidus)
Projected from a reference pathway through KEGG orthologs, so not all of it need apply to this organism.

## Reactions
  di-trans,poly-cis-Undecaprenyl diphosphate => di-trans,poly-cis-Undecaprenyl phosphate. di-trans,poly-cis-Undecaprenyl diphosphate + H2O <=> di-trans,poly-cis-Undecaprenyl phosphate + Orthophosphate (R05627, EC 3.6.1.27). Catalysed by undecaprenyl-diphosphatase: E0W60_18230, E0W60_23515.

Name of this pathway: Teichoic acid biosynthesis - Cupriavidus oxalaticus
KEGG pathway cox00552
Class: Metabolism > Glycan biosynthesis and metabolism

Teichoic acids (TAs) are a class of cell surface glycopolymers found in the cell wall of Gram-positive bacteria. They are anionic polymers consisting of glycerol phosphate (GroP) or ribitol phosphate (RboP) repeat units linked by phosphodiester bonds. There are two types of teichoic acids: wall teichoic acid (WTA), which is attached to peptidoglycan by a disaccharide linkage unit, and lipoteichoic acid (LTA), which is attached to the plasma membrane by the Glc-DAG anchor. The repat units of both WTA and LTA may further be modified by glycosyl residues and/or D-alanine esters, generating structural variations.
